Urate degradation in Caballeronia humi

Class: Purine metabolism. Proteins placed by automatic annotation (unreviewed entries).

Sub-pathway: (S)-allantoin from urate
Step 3 of 3: 2-oxo-4-hydroxy-4-carboxy-5-ureidoimidazoline decarboxylase (EC 4.1.1.97). Genes: AWB65_01151 (A0A158FPW5), AWB65_01536 (A0A158G581)
  5-hydroxy-2-oxo-4-ureido-2,5-dihydro-1H-imidazole-5-carboxylate + H(+) = (S)-allantoin + CO2 [RHEA:26301]
